# Xylene degradation - Mycobacterium lentiflavum
KEGG pathway mlw00622
Organism: Mycobacterium lentiflavum (Prokaryotes > Bacteria > Actinomycetota > Mycobacterium)
Projected from a reference pathway through KEGG orthologs, so not all of it need apply to this organism.
Class: Metabolism > Xenobiotics biodegradation and metabolism

## Reactions
4-Methylbenzyl alcohol => p-Tolualdehyde. 4-Methylbenzyl alcohol + NAD+ <=> p-Tolualdehyde + NADH + H+ (R05282, EC 1.1.1.90). Catalysed by aryl-alcohol dehydrogenase: MJO58_15005.
2-Methylbenzyl alcohol => 2-Methylbenzaldehyde. 2-Methylbenzyl alcohol + NAD+ <=> 2-Methylbenzaldehyde + NADH + H+ (R05348, EC 1.1.1.90). Catalysed by aryl-alcohol dehydrogenase: MJO58_15005.
3-Methylbenzyl alcohol => 3-Methylbenzaldehyde. 3-Methylbenzyl alcohol + NAD+ <=> 3-Methylbenzaldehyde + NADH + H+ (R05347, EC 1.1.1.90). Catalysed by aryl-alcohol dehydrogenase: MJO58_15005.
4-Isopropylbenzaldehyde => p-Cumate. 4-Isopropylbenzaldehyde + NAD+ + H2O <=> p-Cumate + NADH + H+ (R05235, EC 1.2.1.29). Catalysed by p-cumic aldehyde dehydrogenase: MJO58_14590.
2-Hydroxy-2,4-pentadienoate => 4-Hydroxy-2-oxopentanoate. 2-Hydroxy-2,4-pentadienoate + H2O <=> 4-Hydroxy-2-oxopentanoate (R02601, EC 4.2.1.80). Catalysed by 2-keto-4-pentenoate hydratase: MJO58_19425, MJO58_24905.
4-Hydroxy-2-oxopentanoate => Pyruvate + Acetaldehyde. Acetaldehyde + Pyruvate <=> 4-Hydroxy-2-oxopentanoate (R00750, EC 4.1.3.39). Catalysed by 4-hydroxy 2-oxovalerate aldolase: dmpG (MJO58_19415), dmpG (MJO58_24895).
Acetaldehyde <=> Acetyl-CoA. Acetaldehyde + CoA + NAD+ <=> Acetyl-CoA + NADH + H+ (R00228, EC 1.2.1.10). Catalysed by acetaldehyde dehydrogenase: MJO58_19420, MJO58_24900.
